Organism: Haloplanus aerogenes JCM 16430, genome GCF_003856835.1 (Euryarchaeota); 3 of 7 orthologous groups of one pathway present.

- Dcd, dCTP deaminase (COG0717; EC 3.5.4.13): DU502_RS02610 (WP_121919922.1, 154 aa), DU502_RS04355 (WP_121919605.1, 193 aa)
- ThyX, Thymidylate synthase, FAD-dependent (COG1351; EC 2.1.1.148): DU502_RS08580 (WP_121918969.1, 247 aa)
- Tmk, Thymidylate kinase (COG0125; EC 2.7.4.9): DU502_RS15155 (WP_121921589.1, 192 aa)
Not found in this genome: NrdD (COG1328), Dut (COG0756), Dut2 (COG4508), ThyA (COG0207)

Pathway or system: Thymidylate biosynthesis.
